MapMan bin: Protein modification > lipidation > glycophosphatidylinositol (GPI) anchor addition > GPI pre-assembly > mannosyltransferase-I complex > alpha-1,4-mannosyltransferase component PIG-M
Species: Manihot esculenta
Database: MapMan bin assignment (MapMan store resource 540)
Identifier: 18.3.4.1.3.1
Parent bin: Protein modification > lipidation > glycophosphatidylinositol (GPI) anchor addition > GPI pre-assembly > mannosyltransferase-I complex

Genes assigned to this bin (1):
- LOC110630760 (GPI mannosyltransferase 1)
